Organism: Panicum virgatum
Source: PlantRegMap
Method: promoter motif matches that lie in conserved elements or pass the FunTFBS conservation filter

Targets with a functional binding site (FunTFBS) (16):
Pavir.8NG099100, Pavir.4KG009700, Pavir.1NG560600, Pavir.9KG487300, Pavir.1NG560700, Pavir.4NG252900, Pavir.7NG172500, Pavir.3NG018600, Pavir.2KG467600, Pavir.5KG158900, Pavir.J739100, Pavir.5NG567700, Pavir.5KG437700, Pavir.3KG310500, Pavir.5KG034600, Pavir.9KG487400

Targets with a motif in a conserved element (46):
Pavir.4KG097000 Pavir.9KG650300 Pavir.8KG145600 Pavir.2NG391700 Pavir.1NG034500 Pavir.9NG738600 Pavir.9NG388600 Pavir.9KG262400 Pavir.3NG161700 Pavir.1KG421400 Pavir.9NG027900 Pavir.4KG097100 Pavir.9NG150500 Pavir.9NG404800 Pavir.6KG397400 Pavir.4KG241100 Pavir.9KG005300 Pavir.1NG034400 Pavir.1NG381700 Pavir.7KG037400 Pavir.3KG080300 Pavir.9KG339800 Pavir.5NG625800 Pavir.2KG147400 Pavir.6KG392100
Pavir.9KG538300 Pavir.5KG205800 Pavir.9NG605900 Pavir.3KG321900 Pavir.5KG707300 Pavir.3NG302200 Pavir.3KG165800 Pavir.2NG571700 Pavir.1NG184200 Pavir.4KG016900 Pavir.8NG003500 Pavir.4KG157200 Pavir.8NG230500 Pavir.2NG391800 Pavir.7KG329000 Pavir.6KG392000 Pavir.7NG062100 Pavir.8NG118500 Pavir.9NG773400 Pavir.1NG509300 Pavir.9KG650400

Regulon: Pavir.7KG382600 targets
